Regulon: F511_15376 targets
Species: Dorcoceras hygrometricum
Database: PlantRegMap
Method: promoter motif matches that lie in conserved elements or pass the FunTFBS conservation filter

Targets with a functional binding site (FunTFBS) (463):
F511_00002, F511_00089, F511_00220, F511_00381, F511_00383, F511_00391, F511_00392, F511_00414, F511_00484, F511_00669, F511_00673, F511_00735, F511_00763, F511_00811, F511_00894, F511_00945, F511_01051, F511_01079, F511_01084, F511_01261, F511_01268, F511_01442, F511_01469, F511_01478, F511_01523,
F511_01543, F511_01636, F511_01639, F511_01724, F511_01746, F511_01797, F511_01848, F511_01876, F511_01969, F511_02039, F511_02085, F511_02201, F511_02321, F511_02325, F511_02456, F511_02473, F511_02546, F511_02549, F511_02594, F511_02880, F511_02976, F511_03008, F511_03025, F511_03027, F511_03031,
F511_03209, F511_03210, F511_03336, F511_03438, F511_03505, F511_03582, F511_03596, F511_03597, F511_03640, F511_03695, F511_03748, F511_03811, F511_03829, F511_03830, F511_03906, F511_03943, F511_03989, F511_04016, F511_04038, F511_04078, F511_04090, F511_04167, F511_04180, F511_04410, F511_04491,
F511_04512, F511_04629, F511_04647, F511_04690, F511_04713, F511_04876, F511_04939, F511_05023, F511_05027, F511_05126, F511_05137, F511_05148, F511_05151, F511_05168, F511_05346, F511_05381, F511_05460, F511_05476, F511_05500, F511_05514, F511_05677, F511_05682, F511_05692, F511_05693, F511_05730,
F511_06204, F511_06222, F511_06270, F511_06360, F511_06396, F511_06476, F511_06499, F511_06519, F511_06522, F511_06668, F511_06737, F511_06889, F511_06911, F511_06978, F511_07026, F511_07041, F511_07082, F511_07097, F511_07135, F511_07246, F511_07248, F511_07624, F511_07743, F511_07828, F511_07867,
F511_07907, F511_07965, F511_07981, F511_08157, F511_08175, F511_08185, F511_08213, F511_08216, F511_08297, F511_08373, F511_08560, F511_08586, F511_08653, F511_08800, F511_08842, F511_08876, F511_08909, F511_09035, F511_09059, F511_09165, F511_09169, F511_09191, F511_09325, F511_09493, F511_09602,
F511_09742, F511_09766, F511_09976, F511_10096, F511_10191, F511_10246, F511_10360, F511_10411, F511_10471, F511_10516, F511_10520, F511_10649, F511_10677, F511_10748, F511_10761, F511_11072, F511_11152, F511_11344, F511_11444, F511_11467, F511_11536, F511_11657, F511_11691, F511_11696, F511_11805,
F511_11980, F511_12101, F511_12124, F511_12157, F511_12201, F511_12247, F511_12405, F511_12514, F511_12526, F511_12602, F511_12603, F511_12745, F511_12746, F511_12757, F511_12881, F511_12895, F511_13292, F511_13297, F511_13539, F511_13616, F511_13651, F511_13668, F511_13671, F511_13683, F511_13691,
F511_13701, F511_13714, F511_13747, F511_13933, F511_14025, F511_14030, F511_14033, F511_14039, F511_14073, F511_14077, F511_14084, F511_14096, F511_14158, F511_14408, F511_14442, F511_14481, F511_14533, F511_14595, F511_14678, F511_14763, F511_14909, F511_14929, F511_15080, F511_15258, F511_15376,
F511_15384, F511_15430, F511_15625, F511_15636, F511_15701, F511_15718, F511_15912, F511_15967, F511_16580, F511_16738, F511_16941, F511_17302, F511_17338, F511_17461, F511_17637, F511_17815, F511_18058, F511_18109, F511_18113, F511_18207, F511_18247, F511_18248, F511_18377, F511_18485, F511_18849,
F511_19149, F511_19187, F511_19227, F511_19249, F511_19256, F511_19428, F511_19429, F511_19557, F511_19572, F511_19644, F511_19694, F511_19872, F511_20017, F511_20102, F511_20130, F511_20158, F511_20176, F511_20177, F511_20184, F511_20406, F511_20435, F511_20459, F511_20687, F511_20733, F511_20839,
F511_21032, F511_21067, F511_21150, F511_21352, F511_21388, F511_21400, F511_21739, F511_21791, F511_21911, F511_21963, F511_22003, F511_22006, F511_22036, F511_22180, F511_22380, F511_22516, F511_22578, F511_22703, F511_22845, F511_22860, F511_23082, F511_23088, F511_23163, F511_23164, F511_23250,
F511_23298, F511_23455, F511_23536, F511_23606, F511_23762, F511_23873, F511_24071, F511_24139, F511_24170, F511_24171, F511_24228, F511_24239, F511_24402, F511_24468, F511_24660, F511_24738, F511_24988, F511_25101, F511_25363, F511_25504, F511_25515, F511_25616, F511_25770, F511_25796, F511_25811,
F511_25859, F511_26135, F511_26140, F511_26147, F511_26337, F511_26376, F511_26394, F511_26422, F511_26435, F511_26605, F511_26721, F511_26960, F511_27257, F511_27398, F511_27578, F511_27811, F511_27851, F511_27852, F511_27893, F511_28038, F511_28202, F511_28371, F511_28433, F511_28495, F511_28768,
F511_28828, F511_28988, F511_29142, F511_29188, F511_29242, F511_29269, F511_29536, F511_29561, F511_29630, F511_29754, F511_29836, F511_29870, F511_30071, F511_30123, F511_30145, F511_30247, F511_30388, F511_30859, F511_30879, F511_30984, F511_31144, F511_31185, F511_31204, F511_31373, F511_31403,
F511_31481, F511_31502, F511_31560, F511_31619, F511_31742, F511_31845, F511_31997, F511_32109, F511_32412, F511_32734, F511_32882, F511_32890, F511_32954, F511_32959, F511_33112, F511_33277, F511_33344, F511_33491, F511_33538, F511_33764, F511_33822, F511_33931, F511_33955, F511_34018, F511_34117,
F511_34217, F511_34254, F511_34323, F511_34328, F511_34493, F511_34515, F511_34578, F511_34815, F511_34919, F511_34997, F511_35105, F511_35452, F511_35478, F511_35698, F511_36042, F511_36064, F511_36092, F511_36392, F511_36511, F511_36765, F511_36879, F511_37106, F511_37604, F511_37784, F511_37793,
F511_37867, F511_38037, F511_38079, F511_38082, F511_38543, F511_39147, F511_39330, F511_39423, F511_39473, F511_39854, F511_39858, F511_40164, F511_40200, F511_40587, F511_40728, F511_40815, F511_40888, F511_40920, F511_41156, F511_41259, F511_41273, F511_41479, F511_41536, F511_41588, F511_41623,
F511_41663, F511_41836, F511_41840, F511_41862, F511_41872, F511_41948, F511_41999, F511_42185, F511_42291, F511_42305, F511_42505, F511_42771, F511_42796

Targets with a motif in a conserved element (966):
F511_02558, F511_00714, F511_22255, F511_26599, F511_18076, F511_06570, F511_26447, F511_12257, F511_22885, F511_33306, F511_38858, F511_01440, F511_32261, F511_29922, F511_15238, F511_06058, F511_23466, F511_06072, F511_27092, F511_14317, F511_04809, F511_08168, F511_08990, F511_09302, F511_31822,
F511_06913, F511_22876, F511_19981, F511_39469, F511_40271, F511_42497, F511_40975, F511_19598, F511_11423, F511_00004, F511_10183, F511_39944, F511_00767, F511_02923, F511_33184, F511_04266, F511_03626, F511_18991, F511_32972, F511_39029, F511_29655, F511_00315, F511_08444, F511_41936, F511_26762,
F511_28384, F511_29758, F511_17356, F511_05489, F511_26397, F511_01646, F511_04578, F511_19275, F511_07895, F511_15891, F511_39260, F511_09610, F511_22966, F511_16069, F511_10933, F511_22590, F511_41819, F511_38524, F511_30141, F511_13669, F511_21936, F511_22585, F511_38172, F511_37652, F511_12194,
F511_24305, F511_20535, F511_17706, F511_07658, F511_12250, F511_22044, F511_10251, F511_03327, F511_37608, F511_01809, F511_21996, F511_39477, F511_28399, F511_07611, F511_36438, F511_27250, F511_28571, F511_10157, F511_21232, F511_05392, F511_29069, F511_15992, F511_04544, F511_06916, F511_20774,
F511_13138, F511_26518, F511_29265, F511_19706, F511_07575, F511_38445, F511_02317, F511_10962, F511_37328, F511_02850, F511_23059, F511_08794, F511_04838, F511_08637, F511_00900, F511_23417, F511_30844, F511_19806, F511_04424, F511_01359, F511_25904, F511_18680, F511_23976, F511_41794, F511_38155,
F511_28658, F511_13455, F511_09301, F511_24730, F511_36047, F511_35612, F511_23929, F511_00897, F511_21998, F511_10654, F511_01524, F511_12691, F511_36508, F511_30025, F511_00005, F511_28116, F511_35786, F511_25908, F511_10368, F511_41178, F511_00623, F511_07005, F511_29535, F511_06884, F511_28896,
F511_01862, F511_02785, F511_18841, F511_24826, F511_16149, F511_13949, F511_33503, F511_05028, F511_01906, F511_02236, F511_12185, F511_33479, F511_23718, F511_15199, F511_16694, F511_22021, F511_18663, F511_36098, F511_41400, F511_24701, F511_00580, F511_30511, F511_15730, F511_01452, F511_07648,
F511_00263, F511_26179, F511_20149, F511_30939, F511_24940, F511_17769, F511_05810, F511_25372, F511_14372, F511_07337, F511_22597, F511_02581, F511_18105, F511_03903, F511_02083, F511_07123, F511_28381, F511_03389, F511_07434, F511_17291, F511_27903, F511_32038, F511_02764, F511_40594, F511_21628,
F511_02056, F511_32881, F511_34745, F511_24387, F511_21542, F511_18992, F511_14738, F511_35635, F511_02316, F511_13081, F511_18590, F511_22030, F511_06275, F511_09012, F511_22391, F511_22947, F511_20085, F511_04396, F511_29191, F511_24490, F511_09241, F511_10528, F511_36599, F511_12159, F511_00554,
F511_10920, F511_24094, F511_04597, F511_01428, F511_29545, F511_18969, F511_34344, F511_02949, F511_25029, F511_23731, F511_12788, F511_24885, F511_26197, F511_06894, F511_24511, F511_11703, F511_03320, F511_27603, F511_32877, F511_29912, F511_09061, F511_09720, F511_23018, F511_40062, F511_11778,
F511_07669, F511_24710, F511_10787, F511_01567, F511_18259, F511_19350, F511_24452, F511_00762, F511_41639, F511_03287, F511_15655, F511_22059, F511_01901, F511_18730, F511_21638, F511_34873, F511_10753, F511_05709, F511_32360, F511_39199, F511_37938, F511_04736, F511_07909, F511_36320, F511_00215,
F511_08594, F511_32188, F511_26822, F511_07960, F511_36130, F511_15222, F511_40792, F511_06753, F511_01781, F511_11310, F511_21957, F511_25230, F511_31563, F511_11499, F511_06910, F511_36943, F511_23969, F511_39645, F511_31891, F511_01881, F511_06356, F511_42803, F511_03744, F511_26519, F511_27823,
F511_00213, F511_01021, F511_40082, F511_13334, F511_00544, F511_29085, F511_34135, F511_29255, F511_36237, F511_11803, F511_03600, F511_18971, F511_09717, F511_23537, F511_35284, F511_31958, F511_25679, F511_16944, F511_37814, F511_35918, F511_42267, F511_11828, F511_30874, F511_33746, F511_16935,
F511_19336, F511_33536, F511_07789, F511_28295, F511_01185, F511_28066, F511_06762, F511_00933, F511_00775, F511_10852, F511_29034, F511_01307, F511_13725, F511_28258, F511_08436, F511_02320, F511_02290, F511_11565, F511_02839, F511_04042, F511_19692, F511_12081, F511_20405, F511_11291, F511_18284,
F511_18394, F511_01360, F511_28391, F511_08940, F511_00550, F511_16593, F511_14684, F511_24211, F511_01404, F511_33481, F511_07748, F511_00908, F511_07367, F511_33690, F511_27562, F511_39695, F511_01276, F511_16843, F511_25349, F511_24912, F511_23077, F511_15780, F511_00883, F511_09666, F511_13796,
F511_07066, F511_17661, F511_08942, F511_10465, F511_12612, F511_11615, F511_39232, F511_09298, F511_32440, F511_11774, F511_00687, F511_07171, F511_35603, F511_24941, F511_33314, F511_36335, F511_29453, F511_34838, F511_10661, F511_09526, F511_19682, F511_00769, F511_14094, F511_10319, F511_06153,
F511_36890, F511_35854, F511_30304, F511_07984, F511_12894, F511_36614, F511_20832, F511_23097, F511_41818, F511_23038, F511_03343, F511_03824, F511_22023, F511_14765, F511_09971, F511_06158, F511_06045, F511_11395, F511_09639, F511_34051, F511_34211, F511_11531, F511_09986, F511_14410, F511_04191,
F511_36027, F511_22489, F511_01643, F511_39893, F511_07610, F511_09468, F511_09218, F511_07903, F511_20833, F511_02241, F511_13351, F511_38547, F511_06027, F511_00413, F511_26163, F511_01954, F511_30948, F511_37982, F511_06481, F511_30942, F511_08568, F511_31655, F511_01975, F511_23385, F511_36969,
F511_42449, F511_07563, F511_01226, F511_27018, F511_05932, F511_35151, F511_29784, F511_34699, F511_38227, F511_16347, F511_20707, F511_16127, F511_34854, F511_42162, F511_09593, F511_04775, F511_08355, F511_24896, F511_05305, F511_30190, F511_23970, F511_38431, F511_25657, F511_08403, F511_08169,
F511_42780, F511_19134, F511_02931, F511_17525, F511_09918, F511_10798, F511_05169, F511_11192, F511_38343, F511_30058, F511_05834, F511_24147, F511_08986, F511_30437, F511_38748, F511_25554, F511_02646, F511_03162, F511_15624, F511_27357, F511_13256, F511_20279, F511_04656, F511_26098, F511_07622,
F511_23679, F511_30546, F511_03449, F511_18159, F511_22933, F511_09705, F511_05296, F511_22604, F511_03091, F511_41026, F511_03490, F511_19561, F511_05791, F511_18145, F511_22940, F511_31441, F511_02536, F511_20347, F511_39294, F511_26823, F511_21716, F511_38195, F511_17150, F511_34740, F511_27415,
F511_17308, F511_05703, F511_08370, F511_19480, F511_09536, F511_09499, F511_09253, F511_04144, F511_08183, F511_05334, F511_13729, F511_06440, F511_03653, F511_03785, F511_11362, F511_24016, F511_05134, F511_23623, F511_35697, F511_12338, F511_14017, F511_34187, F511_09762, F511_01885, F511_13135,
F511_01831, F511_11689, F511_12171, F511_41627, F511_32620, F511_42886, F511_07571, F511_40659, F511_28586, F511_37996, F511_06184, F511_06776, F511_14980, F511_26400, F511_20940, F511_03901, F511_26413, F511_08590, F511_16238, F511_29289, F511_38274, F511_14337, F511_23425, F511_10496, F511_21876,
F511_20169, F511_02859, F511_21686, F511_41139, F511_11041, F511_16645, F511_07877, F511_04579, F511_29635, F511_10284, F511_18123, F511_29631, F511_16304, F511_24853, F511_22325, F511_00915, F511_35836, F511_03358, F511_03054, F511_41656, F511_01828, F511_01771, F511_34481, F511_09177, F511_35475,
F511_01635, F511_04737, F511_22535, F511_15229, F511_11789, F511_13676, F511_24516, F511_29218, F511_34739, F511_17531, F511_09580, F511_39326, F511_20753, F511_38492, F511_20525, F511_08941, F511_13704, F511_06054, F511_28771, F511_01361, F511_31724, F511_14419, F511_26083, F511_40331, F511_33107,
F511_10865, F511_35977, F511_18039, F511_27118, F511_24404, F511_20625, F511_11074, F511_06927, F511_26172, F511_02063, F511_29462, F511_31028, F511_38681, F511_26171, F511_21825, F511_02583, F511_10653, F511_10027, F511_05832, F511_04568, F511_09994, F511_22031, F511_37479, F511_10887, F511_37077,
F511_00396, F511_35010, F511_05282, F511_16442, F511_15721, F511_39690, F511_39067, F511_11592, F511_19553, F511_14217, F511_04711, F511_09051, F511_33638, F511_22235, F511_33076, F511_26717, F511_26190, F511_22611, F511_14507, F511_02575, F511_21095, F511_01943, F511_06831, F511_07799, F511_17314,
F511_03022, F511_34762, F511_21770, F511_13336, F511_04498, F511_16475, F511_31106, F511_08760, F511_26713, F511_22442, F511_14563, F511_06333, F511_05077, F511_34933, F511_17202, F511_30016, F511_09975, F511_29610, F511_37781, F511_36309, F511_02116, F511_13934, F511_23109, F511_06430, F511_01418,
F511_42439, F511_40729, F511_28323, F511_14725, F511_38449, F511_11639, F511_34383, F511_40811, F511_19136, F511_22302, F511_10404, F511_31661, F511_28377, F511_27874, F511_01297, F511_24469, F511_22451, F511_31384, F511_31406, F511_35550, F511_18602, F511_19052, F511_06655, F511_39196, F511_39701,
F511_38913, F511_26111, F511_08922, F511_19568, F511_01477, F511_04161, F511_11359, F511_01979, F511_14412, F511_26627, F511_22157, F511_07075, F511_23704, F511_18374, F511_25508, F511_41525, F511_26716, F511_08472, F511_23373, F511_00186, F511_42583, F511_03831, F511_29340, F511_18801, F511_20720,
F511_00842, F511_00259, F511_16658, F511_07684, F511_04065, F511_15915, F511_22568, F511_16365, F511_21682, F511_09157, F511_27073, F511_19711, F511_04012, F511_25472, F511_06958, F511_30987, F511_29217, F511_17209, F511_16256, F511_00927, F511_21529, F511_39629, F511_38062, F511_15195, F511_15634,
F511_03116, F511_10615, F511_11222, F511_06844, F511_05229, F511_29996, F511_25392, F511_22941, F511_06693, F511_23249, F511_22781, F511_33987, F511_02213, F511_24824, F511_39069, F511_25189, F511_00696, F511_15078, F511_04572, F511_08188, F511_20630, F511_08741, F511_04447, F511_15045, F511_40091,
F511_12686, F511_08333, F511_14735, F511_41431, F511_00634, F511_03960, F511_12509, F511_13617, F511_04547, F511_33162, F511_02450, F511_35322, F511_13693, F511_02015, F511_12711, F511_04694, F511_00426, F511_27396, F511_10025, F511_38603, F511_11561, F511_15321, F511_41064, F511_23878, F511_29780,
F511_21523, F511_07473, F511_04371, F511_14966, F511_37976, F511_21712, F511_06376, F511_22803, F511_10768, F511_22039, F511_39082, F511_29609, F511_19656, F511_35137, F511_12366, F511_37803, F511_12119, F511_26993, F511_32380, F511_20160, F511_41385, F511_41390, F511_21604, F511_00539, F511_18250,
F511_21427, F511_36270, F511_01061, F511_18195, F511_40236, F511_03103, F511_25271, F511_10143, F511_36186, F511_22595, F511_28383, F511_21377, F511_25693, F511_19290, F511_30350, F511_05977, F511_30358, F511_08765, F511_35393, F511_04162, F511_25671, F511_13050, F511_34170, F511_11802, F511_10997,
F511_23293, F511_10456, F511_20728, F511_41500, F511_21705, F511_33596, F511_41362, F511_13914, F511_37086, F511_04398, F511_28945, F511_39173, F511_13932, F511_16962, F511_01145, F511_15980, F511_05698, F511_36674, F511_04404, F511_38750, F511_09203, F511_18486, F511_00084, F511_40484, F511_26542,
F511_30951, F511_11646, F511_10567, F511_12531, F511_24412, F511_05167, F511_04344, F511_28911, F511_39091, F511_41779, F511_37303, F511_26084, F511_30160, F511_05215, F511_15519, F511_06738, F511_07363, F511_00466, F511_03037, F511_02447, F511_12975, F511_40505, F511_35567, F511_01203, F511_19034,
F511_12890, F511_28569, F511_09159, F511_20113, F511_14012, F511_15374, F511_09086, F511_30384, F511_28240, F511_10828, F511_11503, F511_24774, F511_00204, F511_00299, F511_28081, F511_03194, F511_39276, F511_33998, F511_13136, F511_33965, F511_23075, F511_40983, F511_23321, F511_00719, F511_01866,
F511_31205, F511_40209, F511_23248, F511_00592, F511_20129, F511_29796, F511_06101, F511_19666, F511_27736, F511_41514, F511_13126, F511_10460, F511_00342, F511_24204, F511_14649, F511_23888
